Organism: Asparagus officinalis
Source: MapMan bin assignment (PLAZA 5.0)

O-acetyltransferase (4):
evm.TU.AsparagusV1_01.3295.V1.1 evm.TU.AsparagusV1_05.810.V1.1 evm.TU.AsparagusV1_02.2208.V1.1 evm.TU.AsparagusV1_05.203.V1.1

O-acetyltransferase (8):
evm.TU.AsparagusV1_01.2549.V1.1, evm.TU.AsparagusV1_02.324.V1.1, evm.TU.AsparagusV1_02.325.V1.1, evm.TU.AsparagusV1_07.428.V1.1, evm.TU.AsparagusV1_07.605.V1.1, evm.TU.AsparagusV1_07.691.V1.1, evm.TU.AsparagusV1_08.3392.V1.1, evm.TU.AsparagusV1_08.3413.V1.1

Endo-beta-1,4-xylanase (2):
evm.TU.AsparagusV1_03.2453.V1.1, evm.TU.AsparagusV1_09.830.V1.1

MapMan bin: Cell wall organisation > hemicellulose > xylan > modification and degradation
Identifier: 21.2.2.2
Parent bin: Cell wall organisation > hemicellulose > xylan
Child terms with annotated genes: Cell wall organisation > hemicellulose > xylan > modification and degradation > O-acetyltransferase (RWA) (4); Cell wall organisation > hemicellulose > xylan > modification and degradation > xylan O-acetyltransferase (XOAT) (8); Cell wall organisation > hemicellulose > xylan > modification and degradation > endo-beta-1,4-xylanase (2)
